Organism: Serpula lacrymans var. lacrymans S7.3. Proteins placed by automatic annotation (unreviewed entries).

Other members. Genes: SERLA73DRAFT_160352 (F8PXJ8)

Pathway: UMP biosynthesis via salvage pathway (pyrimidine metabolism) in Serpula lacrymans var. lacrymans S7.3.
